Organism: Eurypyga helias. Proteins placed by automatic annotation (unreviewed entries).

Other members. Genes: N326_09576 (A0A093IUH4)

Pathway: L-methionine biosynthesis via de novo pathway (amino-acid biosynthesis) in Eurypyga helias.
